Pathway: Butanoate metabolism - Jannaschia sp. CCS1
KEGG pathway jan00650
Organism: Jannaschia sp. CCS1 (Prokaryotes > Bacteria > Alphaproteobacteria > Jannaschia)
Genes are placed on KEGG's reference pathway by orthology. The organism may not use every step.
Class: Metabolism > Carbohydrate metabolism

GABA (gamma-Aminobutyrate) shunt (module M00027, partly present):
(1) L-Glutamate => 4-Aminobutanoate. Reaction R00261. No gene is listed for this step.
(2) 4-Aminobutanoate <=> Succinate semialdehyde. 4-Aminobutanoate + 2-Oxoglutarate <=> Succinate semialdehyde + L-Glutamate (R01648, EC 2.6.1.19). Catalysed by 4-aminobutyrate aminotransferase / (S)-3-amino-2-methylpropionate transaminase / 5-aminovalerate transaminase: Jann_3070. Alternatively: 4-Aminobutanoate + Pyruvate <=> Succinate semialdehyde + L-Alanine (R10178, EC 2.6.1.96). Catalysed by 4-aminobutyrate---pyruvate transaminase: Jann_1121.
(3) Succinate semialdehyde => Succinate. Succinate semialdehyde + NAD+ + H2O <=> Succinate + NADH + H+ (R00713, EC 1.2.1.16). Catalysed by succinate-semialdehyde dehydrogenase / glutarate-semialdehyde dehydrogenase: Jann_3072, Jann_3829. Alternatively: Succinate semialdehyde + NADP+ + H2O <=> Succinate + NADPH + H+ (R00714, EC 1.2.1.16, 1.2.1.79). Catalysed by succinate-semialdehyde dehydrogenase / glutarate-semialdehyde dehydrogenase: Jann_3072, Jann_3829.

Ketone body biosynthesis, acetyl-CoA => acetoacetate/3-hydroxybutyrate/acetone (module M00088, partly present):
(1) Acetyl-CoA <=> Acetoacetyl-CoA. 2 Acetyl-CoA <=> CoA + Acetoacetyl-CoA (R00238, EC 2.3.1.9). Catalysed by acetyl-CoA C-acetyltransferase: Jann_0262, Jann_0493, Jann_2975, Jann_4050.
(2) Acetoacetyl-CoA + Acetyl-CoA => (S)-3-Hydroxy-3-methylglutaryl-CoA. Reaction R01978. No gene is listed for this step.
(3) (S)-3-Hydroxy-3-methylglutaryl-CoA => Acetoacetate + Acetyl-CoA. (S)-3-Hydroxy-3-methylglutaryl-CoA <=> Acetyl-CoA + Acetoacetate (R01360, EC 4.1.3.4). Catalysed by hydroxymethylglutaryl-CoA lyase: Jann_1149, Jann_3783.
(4) Acetoacetate <=> (R)-3-Hydroxybutanoate. (R)-3-Hydroxybutanoate + NAD+ <=> Acetoacetate + NADH + H+ (R01361, EC 1.1.1.30). Catalysed by 3-hydroxybutyrate dehydrogenase: Jann_2311, Jann_3283, Jann_4110.
(5) From the product of step 3: Acetoacetate => Acetone. Reaction R01366. No gene is listed for this step.

Further reactions:
Acetoacetate <=> Acetoacetyl-CoA. Succinyl-CoA + Acetoacetate <=> Succinate + Acetoacetyl-CoA (R00410, EC 2.8.3.5). Catalysed by 3-oxoacid CoA-transferase subunit A: Jann_1009; 3-oxoacid CoA-transferase subunit B: Jann_1005.
Succinate <=> Fumarate. Quinone + Succinate <=> Hydroquinone + Fumarate (R02164, EC 1.3.5.1). Catalysed by succinate dehydrogenase flavoprotein subunit: Jann_0809; succinate dehydrogenase iron-sulfur subunit: Jann_0804; succinate dehydrogenase cytochrome b subunit: Jann_0811; succinate dehydrogenase membrane anchor subunit: Jann_0810; succinate dehydrogenase flavoprotein subunit: Jann_3969; succinate dehydrogenase iron-sulfur subunit: Jann_3966; succinate dehydrogenase subunit C: Jann_3967; succinate dehydrogenase subunit D: Jann_3968.
Pyruvate => (S)-2-Acetolactate. (S)-2-Acetolactate + CO2 <=> 2 Pyruvate (R00226, EC 2.2.1.6). Catalysed by acetolactate synthase I/II/III large subunit: Jann_0137, Jann_1406, Jann_1897, Jann_3204, Jann_3820; acetolactate synthase I/III small subunit: Jann_1893.
Crotonoyl-CoA <=> (S)-3-Hydroxybutanoyl-CoA. (S)-3-Hydroxybutanoyl-CoA <=> Crotonoyl-CoA + H2O (R03026, EC 4.2.1.150, 4.2.1.17). Catalysed by short-chain-enoyl-CoA hydratase: Jann_4211; 3-hydroxyacyl-CoA dehydrogenase / enoyl-CoA hydratase / 3-hydroxybutyryl-CoA epimerase: Jann_2977.
(S)-3-Hydroxybutanoyl-CoA <=> Acetoacetyl-CoA. (S)-3-Hydroxybutanoyl-CoA + NAD+ <=> Acetoacetyl-CoA + NADH + H+ (R01975, EC 1.1.1.35). Catalysed by 3-hydroxyacyl-CoA dehydrogenase / enoyl-CoA hydratase / 3-hydroxybutyryl-CoA epimerase: Jann_2977; 3-hydroxyacyl-CoA dehydrogenase: Jann_0676.
(S)-3-Hydroxybutanoyl-CoA <=> Acetoacetyl-CoA. (S)-3-Hydroxybutanoyl-CoA + NADP+ <=> Acetoacetyl-CoA + NADPH + H+ (R01976, EC 1.1.1.157). Catalysed by 3-hydroxybutyryl-CoA dehydrogenase: Jann_0543.
(S)-3-Hydroxybutanoyl-CoA <=> (R)-3-Hydroxybutanoyl-CoA (R03276, EC 5.1.2.3). Catalysed by 3-hydroxyacyl-CoA dehydrogenase / enoyl-CoA hydratase / 3-hydroxybutyryl-CoA epimerase: Jann_2977.
(R)-3-Hydroxybutanoyl-CoA <=> Acetoacetyl-CoA. (R)-3-Hydroxybutanoyl-CoA + NADP+ <=> Acetoacetyl-CoA + NADPH + H+ (R01977, EC 1.1.1.36). Catalysed by acetoacetyl-CoA reductase: Jann_0492.
(R)-3-Hydroxybutanoyl-CoA <=> Crotonoyl-CoA. (R)-3-Hydroxybutanoyl-CoA <=> Crotonoyl-CoA + H2O (R03027, EC 4.2.1.55). Catalysed by 3-hydroxybutyryl-CoA dehydratase: Jann_3364.
(R)-3-Hydroxybutanoyl-CoA <=> Poly-beta-hydroxybutyrate. n (R)-3-Hydroxybutanoyl-CoA <=> Poly-beta-hydroxybutyrate + n CoA (R04254, EC 2.3.1.304). Catalysed by poly[(R)-3-hydroxyalkanoate] polymerase subunit PhaC: Jann_1117.
Poly-beta-hydroxybutyrate <=> (R)-3-((R)-3-Hydroxybutanoyloxy)butanoate. Poly-beta-hydroxybutyrate + H2O <=> Poly[(R)-3-hydroxybutanoate]x + (R)-3-((R)-3-Hydroxybutanoyloxy)butanoate (R05118, EC 3.1.1.75). Catalysed by poly(3-hydroxybutyrate) depolymerase: Jann_1116.
Maleic acid <=> Fumarate (R01087, EC 5.2.1.1). Catalysed by maleate isomerase: Jann_1830, Jann_3773.
